Organism: Aegilops tauschii

Inferred computationally, by protein orthology, from the curated rice pathway; names of forms and residue numbers follow that pathway's proteins.

Steps:

Reaction 1: 2'-hydroxygenistein+dimethylallyl-PP->2,3-dehydrokievitone+diphosphate
Equation: 2'-hydroxygenistein + DMAPP → 2,3-dehydrokievitone + PPi
Takes place in: cytosol
Enzyme or catalyst: LOC109785308 [plastid stroma], dimethylallyltranstransferase activity (EC 2.5.1.1)
Where:
  DMAPP = prenyl diphosphate

Genes (1): LOC109785308

Name of the pathway: Kievitone biosynthesis
Plant Reactome R-ATA-1119569

Parent pathway: Secondary metabolism